MapMan bin: Cell wall organisation > pectin > xylogalacturonan > biosynthesis
Species: Gossypium hirsutum
Database: MapMan bin assignment (PLAZA 5.0)
Identifier: 21.3.4.1
Parent bin: Cell wall organisation > pectin > xylogalacturonan
Child terms with annotated genes: Cell wall organisation > pectin > xylogalacturonan > biosynthesis > xylogalacturonan xylosyltransferase (14)

Cell wall organisation > pectin > xylogalacturonan > biosynthesis > xylogalacturonan xylosyltransferase (14):
Gohir.D01G199900, Gohir.D07G169500, Gohir.D05G058200, Gohir.A01G211000, Gohir.D05G058101, Gohir.A09G142900, Gohir.A06G053300, Gohir.A08G089000, Gohir.D09G139100, Gohir.D06G052300, Gohir.A07G162800, Gohir.D13G206500, Gohir.A13G200850, Gohir.A11G147400
